Gut microbiome atlas model msp_0931: Nitrogen metabolism
Organism: unclassified Clostridiales 5 (metagenomic species pangenome msp_0931)
4 reactions.
The model file names no subsystems; reactions are grouped by the subsystem or pathway that their identifiers have in BiGG, VMH, KEGG or MetaCyc, so a group may be only a fragment of its pathway.

reaction | equation | compartment | EC | gene rule | PMID
Ammonia:(acceptor) oxidoreductase | NADH + 2 H+ + Hydroxylamine -> H2O + NAD + NH3 | cytosol | 1.7.1.10, 1.7.99.1 | - | -
ATP:carbamate phosphotransferase | ADP + Carbamoylphosphate -> ATP + H+ + Carbamate | cytosol | 2.7.2.2 | - | -
ammonium-hydroxide:NADP+ oxidoreductase | H2O + 3 NAD + NH4OH -> 3 NADH + 3 H+ + Nitrite | cytosol | 1.7.1.4 | - | -
Ferrocytochrome-c:oxygen oxidoreductase | 2 H+ + Nitrite + Cytochrome c2+ -> H2O + Cytochrome c3+ + NO | cytosol | 1.7.2.1 | - | -